GMP biosynthesis in Nitrosopumilus oxyclinae

Class: Purine metabolism. Proteins placed by automatic annotation (unreviewed entries).

Sub-pathway: GMP from XMP (L-Gln route)
Step 1 of 1: GMP synthase (glutamine-hydrolyzing) (EC 6.3.5.2). Genes: guaA (C5F49_08130, A0A7D5M5S6)
  XMP + L-glutamine + ATP + H2O = GMP + L-glutamate + AMP + diphosphate + 2 H(+) [RHEA:11680]
